# Predicted complex METTL2B-NAT16
Organism: Homo sapiens
Complex Portal accession: CPX-16246

Components:
1. METTL2B (tRNA N(3)-cytidine methyltransferase METTL2B, UniProt Q6P1Q9)
2. NAT16 (Histidine N-acetyltransferase, UniProt Q8N8M0)

hu.MAP: huMAP3_14082.1
Evidence: machine learning method evidence used in automatic assertion (ECO:0008004)